Methylglyoxal degradation in Vreelandella subglaciescola

Class: Secondary metabolite metabolism. Proteins placed by automatic annotation (unreviewed entries).

Sub-pathway: (R)-lactate from methylglyoxal
Step 1 of 2: lactoylglutathione lyase (EC 4.4.1.5). Genes: SAMN05878437_1599 (A0A1M7GLK1)
  (R)-S-lactoylglutathione = methylglyoxal + glutathione [RHEA:19069]
Step 2 of 2: hydroxyacylglutathione hydrolase (EC 3.1.2.6). Genes: gloB (SAMN05878437_0401, A0A1M7ESX7)
  an S-(2-hydroxyacyl)glutathione + H2O = a 2-hydroxy carboxylate + glutathione + H(+) [RHEA:21864]
